CSF2
Organism: Callithrix jacchus

Receptors in cell-cell communication lists:
- CSF2RB: listed by ConnectomeDB2025; inferred from the human pair; PMID 10572088, 7957082, 8278375
- ENSCJAG00000072837: listed by ConnectomeDB2025; inferred from the human pair; PMID 10572088, 1702217, 2828352, 8910448, 9211889
- SDC2: listed by ConnectomeDB2025; inferred from the human pair; PMID 10734053